Measles - Globicephala melas (long-finned pilot whale)
KEGG pathway gmf05162
Organism: Globicephala melas (long-finned pilot whale) (Eukaryotes > Animals > Mammals > Artiodactyla)
Genes are placed on KEGG's reference pathway by orthology. The organism may not use every step.
Class: Human Diseases > Infectious disease: viral

Measles virus (MV) is highly contagious virus that leads infant death worldwide. Humans are the unique natural reservoir for this virus. MV infection is characterized by virus-induced immune suppression that can lead to increased susceptibility to secondary bacterial and viral infections. The P, V and C proteins act as virulence factors to suppress innate immune response in host by inhibiting signaling for both type I IFN induction and JAK/STAT-mediated interferon-stimulated gene (ISG) induction. Moreover,  H protein expressed on viral particles and binding to SLAM or CD46,  as well as N protein liberated from infected cells and interacting with Fc-gamma R, causes an inhibition of IL-12 synthesis in dendritic cells. IL-12 is a key cytokine inducing cellular immune responses to protect host from the harm caused by pathogenic infections.

Interactions and regulation (reference wiring, genes placed by orthology)
CD46/115861784 [CD46] binds MSN.
TRAF3 activates the complex of IKBKE + TBK1.
The complex of IKBKE + TBK1 activates IRF3 by phosphorylation.
IRF3 induces expression of 115839003 [IFNA]/132597485 [IFNA]/132597487 [IFNA] and IFNB1.
CHUK/IKBKB/IKBKG activates NFKBIB/NFKBIA.
NFKB1/RELA induces expression of 115839003 [IFNA]/132597485 [IFNA]/132597487 [IFNA] and IFNB1.
TLR2/TLR4 activates MYD88.
MYD88 activates IRAK1/IRAK4.
IRAK1/IRAK4 activates TRAF6.
TRAF6 activates the complex of MAP3K7 + TAB2.
The complex of MAP3K7 + TAB2 activates CHUK/IKBKB/IKBKG by phosphorylation.
The complex of MAP3K7 + TAB2 indirectly activates MAPK9/MAPK10/MAPK8.
MAPK9/MAPK10/MAPK8 activates JUN/FOS.
JUN/FOS induces expression of IL1A/IL1B, IL6 and IL12A/IL12B.
TLR7/115858941 [TLR9] activates MYD88.
IRAK1/IRAK4 activates IRF7.
IRF7 induces expression of 115839003 [IFNA]/132597485 [IFNA]/132597487 [IFNA] and IFNB1.
IFNB1 group (IFNB1, 115839003 [IFNA], 132597485 [IFNA], 132597487 [IFNA]) activates IFNAR1/IFNAR2.
IFNAR1/IFNAR2 binds JAK1/TYK2.
JAK1/TYK2 activates STAT1/STAT2 by phosphorylation.
STAT1/STAT2 binds IRF9.
IRF9 induces expression of OAS2, ADAR, 115841496 [MX] and EIF2AK2.
RACK1 binds IFNAR1/IFNAR2 and STAT1/STAT2.
TNFAIP3 inhibits TRAF6.
NFKB1/RELA induces expression of IL1A/IL1B, IL6 and IL12A/IL12B.
EIF2AK2 phosphorylates EIF2S1.
FASLG activates FAS.
FAS activates FADD.
FADD activates CASP8.
CASP8 activates CASP3 and BID.
BID activates BAX and BAK1.
RCHY1 inhibits TP53 by ubiquitination.
TP73 induces expression of BBC3.
TRADD activates FADD.
BAD inhibits BCL2 and BCL2L1/115851257 [BCL2L1].
BCL2 inhibits BAX and BAK1.
115844869 [CYC] activates CASP9.
CASP9 activates CASP3.
APAF1 activates CASP9.
CDKN1B inhibits the complex of CCND1 group (CCND1, CCND2, CCND3, CCNE2, CCNE1) + CDK4/CDK6/CDK2.
IL2 activates IL2RA/IL2RB/IL2RG.
IL2RA/IL2RB/IL2RG binds JAK1/JAK3.
JAK1/JAK3 activates STAT3/115843677 [STAT5A]/115843775 [STAT5B] by phosphorylation.
CD28 indirectly activates PIK3R1 group (PIK3R1, PIK3R3, PIK3R2, PIK3CA, PIK3CB, PIK3CD).
PIK3R1 group activates Phosphatidylinositol-3,4,5-trisphosphate.
Phosphatidylinositol-3,4,5-trisphosphate activates AKT3/AKT2/AKT1.
AKT3/AKT2/AKT1 inhibits GSK3B by phosphorylation.
CBLB inhibits PIK3R1 group by ubiquitination.
SLAMF1 inhibits and represses expression of IL12A/IL12B.
115847507 [FCGR2B] inhibits and represses expression of IL12A/IL12B.

Genes
PIK3CA (115856680): (RefSeq) phosphatidylinositol 4,5-bisphosphate 3-kinase catalytic subunit alpha isoform [K00922; EC 2.7.1.153]
PIK3CB (115862047): (RefSeq) phosphatidylinositol 4,5-bisphosphate 3-kinase catalytic subunit beta isoform isoform X1 [K00922; EC 2.7.1.153]
PIK3CD (115864996): (RefSeq) phosphatidylinositol 4,5-bisphosphate 3-kinase catalytic subunit delta isoform isoform X1 [K00922; EC 2.7.1.153]
APAF1 (115852978): apoptotic protease-activating factor [K02084]
CDK4 (115858543): cyclin-dependent kinase 4 [K02089; EC 2.7.11.22]
CDK6 (115853701): cyclin-dependent kinase 6 [K02091; EC 2.7.11.22]
BAD (115840597): Bcl-2-antagonist of cell death [K02158]
BAX (115862184): apoptosis regulator BAX [K02159]
BCL2 (115859314): apoptosis regulator Bcl-2 [K02161]
CASP3 (115839337): caspase 3 [K02187; EC 3.4.22.56]
CDK2 (115858619): cyclin-dependent kinase 2 [K02206; EC 2.7.11.22]
FADD (115840406): FAS-associated death domain protein [K02373]
NFKB1 (115846416): nuclear factor NF-kappa-B p105 subunit [K02580]
NFKBIB (115862461): NF-kappa-B inhibitor beta [K02581]
PIK3R1 (115846155): (RefSeq) phosphatidylinositol 3-kinase regulatory subunit alpha isoform X1 [K02649]
PIK3R3 (115860360): (RefSeq) phosphatidylinositol 3-kinase regulatory subunit gamma isoform X1 [K02649]
PIK3R2 (115865378): (RefSeq) phosphatidylinositol 3-kinase regulatory subunit beta isoform X1 [K02649]
GSK3B (115853832): glycogen synthase kinase 3 beta [K03083; EC 2.7.11.26]
CSNK2A1 (115839374): casein kinase II subunit alpha [K03097; EC 2.7.11.1]
CSNK2A2 (115847852): casein kinase II subunit alpha [K03097; EC 2.7.11.1]
CSNK2B (115849448): casein kinase II subunit beta [K03115]
TRADD (115856958): tumor necrosis factor receptor type 1-associated DEATH domain protein [K03171]
TRAF3 (115867205): TNF receptor-associated factor 3 [K03174]
TRAF6 (115857534): (RefSeq) TNF receptor-associated factor 6 isoform X1 [K03175; EC 2.3.2.27]
EIF2S1 (115852419): (RefSeq) eukaryotic translation initiation factor 2 subunit 1 [K03237]
EIF3H (115863175): translation initiation factor 3 subunit H [K03247]
HSPA8 (115843591): (RefSeq) heat shock cognate 71 kDa protein [K03283]
115846169: LOW QUALITY PROTEIN: heat shock cognate 71 kDa protein-like [K03283]
HSPA1L (115849394): (RefSeq) heat shock 70 kDa protein 1-like [K03283]
115850509: heat shock 70 kDa protein 1B [K03283]
HSPA6 (132597140): (RefSeq) LOW QUALITY PROTEIN: heat shock 70 kDa protein 6 [K03283]
132598113: heat shock 70 kDa protein 1B [K03283]
115861784: membrane cofactor protein [K04007]
CD46 (115861785): membrane cofactor protein [K04007]
FOS (115839720): (RefSeq) protein c-Fos [K04379]
IL1A (115842454): interleukin 1 alpha [K04383]
FASLG (115863129): tumor necrosis factor ligand superfamily member 6 [K04389]
FAS (115857754): tumor necrosis factor receptor superfamily member 6 [K04390]
CASP8 (115852188): caspase 8 [K04398; EC 3.4.22.61]
CASP9 (115864256): caspase 9 [K04399; EC 3.4.22.62]
TAB2 (115851342): TAK1-binding protein 2 [K04404]
MAP3K7 (115854857): mitogen-activated protein kinase kinase kinase 7 [K04427; EC 2.7.11.25]
MAPK9 (115846189): mitogen-activated protein kinase 8/9/10 (c-Jun N-terminal kinase) [K04440; EC 2.7.11.24]
MAPK10 (115847309): mitogen-activated protein kinase 8/9/10 (c-Jun N-terminal kinase) [K04440; EC 2.7.11.24]
MAPK8 (115847633): mitogen-activated protein kinase 8/9/10 (c-Jun N-terminal kinase) [K04440; EC 2.7.11.24]
JUN (115860470): transcription factor AP-1 [K04448]
TP53 (115855875): tumor protein p53 [K04451]
AKT3 (115859512): RAC serine/threonine-protein kinase [K04456; EC 2.7.11.1]
AKT2 (115862431): RAC serine/threonine-protein kinase [K04456; EC 2.7.11.1]
AKT1 (115867161): RAC serine/threonine-protein kinase [K04456; EC 2.7.11.1]
CHUK (115857890): inhibitor of nuclear factor kappa-B kinase subunit alpha [K04467; EC 2.7.11.10]
CCND1 (115840411): G1/S-specific cyclin-D1 [K04503]
IL1B (115842455): (RefSeq) interleukin-1 beta [K04519]
BCL2L1 (115839362): Bcl-2-like 1 (apoptosis regulator Bcl-X) [K04570]
115851257: Bcl-2-like 1 (apoptosis regulator Bcl-X) [K04570]
STAT3 (115843678): signal transducer and activator of transcription 3 [K04692]
IRF9 (115852145): interferon regulatory factor 9 [K04693]
BID (115841122): BH3 interacting domain death agonist [K04726]
MYD88 (115838903): myeloid differentiation primary response protein MyD88 [K04729]
IRAK1 (115849301): interleukin-1 receptor-associated kinase 1 [K04730; EC 2.7.11.1]
IRAK4 (115841424): interleukin-1 receptor-associated kinase 4 [K04733; EC 2.7.11.1]
NFKBIA (115852219): (RefSeq) NF-kappa-B inhibitor alpha [K04734]
RELA (115840531): transcription factor p65 [K04735]
IL2RA (115842207): interleukin 2 receptor alpha [K05068]
IL2RB (115852841): interleukin 2 receptor beta [K05069]
IL2RG (115849491): interleukin 2 receptor gamma [K05070]
IFNAR1 (115865777): interferon receptor 1 [K05130]
IFNAR2 (115865775): interferon receptor 2 [K05131]
TLR7 (115846460): toll-like receptor 7 [K05404]
IL6 (115853602): interleukin 6 [K05405]
IL12A (115844883): (RefSeq) interleukin-12 subunit alpha [K05406]
TBK1 (115858506): (RefSeq) serine/threonine-protein kinase TBK1 [K05410; EC 2.7.11.10]
IRF3 (115849073): (RefSeq) interferon regulatory factor 3 isoform X1 [K05411]
115839003: interferon alpha-1 [K05414]
132597485: interferon alpha-4-like [K05414]
132597487: interferon alpha-1-like [K05414]
IFNB1 (115844022): interferon beta [K05415]
IL12B (115844291): (RefSeq) interleukin-12 subunit beta [K05425]
IL2 (115857330): (RefSeq) interleukin-2 [K05429]
MSN (115849873): moesin [K05763]
CD3D (115842830): T-cell surface glycoprotein CD3 delta chain [K06450]
CD3G (115842841): T-cell surface glycoprotein CD3 gamma chain [K06452]
CD28 (115851815): CD28 antigen [K06470]
SLAMF1 (115844710): signaling lymphocytic activation molecule family member 1 [K06536]
CD209 (115865497): (RefSeq) CD209 antigen [K06563]
CDKN1B (115844405): cyclin-dependent kinase inhibitor 1B [K06624]
CCNE2 (115856548): G1/S-specific cyclin-E1 [K06626]
CCNE1 (115862540): G1/S-specific cyclin-E1 [K06626]
IKBKB (115840814): inhibitor of nuclear factor kappa-B kinase subunit beta [K07209; EC 2.7.11.10]
IKBKG (115850280): inhibitor of nuclear factor kappa-B kinase subunit gamma [K07210]
IKBKE (115861762): inhibitor of nuclear factor kappa-B kinase subunit epsilon [K07211; EC 2.7.11.10]
RAB9A (115847904): (RefSeq) ras-related protein Rab-9A [K07899]
RAB9B (115849175): (RefSeq) ras-related protein Rab-9B [K07900]
115844869: cytochrome c-like [K08738]
IRF7 (115849550): interferon regulatory factor 7 [K09447]
BBC3 (115862248): Bcl-2-binding component 3 [K10132]
RCHY1 (115864331): RING finger and CHY zinc finger domain-containing protein 1 [K10144; EC 2.3.2.27]
TP73 (115865682): tumor protein p73 [K10148]
CCND2 (115841069): G1/S-specific cyclin-D2 [K10151]
CCND3 (115860702): G1/S-specific cyclin-D3 [K10152]
TLR2 (115864496): (RefSeq) toll-like receptor 2 [K10159]
TLR4 (115854536): (RefSeq) toll-like receptor 4 isoform X1 [K10160]
115858941: toll-like receptor 9 [K10161]
JAK1 (115858221): Janus kinase 1 [K11217; EC 2.7.10.2]
JAK3 (115865389): Janus kinase 3 [K11218; EC 2.7.10.2]
TYK2 (115865188): non-receptor tyrosine-protein kinase TYK2 [K11219; EC 2.7.10.2]
STAT1 (115847682): signal transducer and activator of transcription 1 [K11220]
STAT2 (115858596): signal transducer and activator of transcription 2 [K11221]
115843677: signal transducer and activator of transcription 5A [K11223]
115843775: signal transducer and activator of transcription 5B [K11224]
TNFAIP3 (115851401): tumor necrosis factor, alpha-induced protein 3 [K11859; EC 3.4.19.12]
115847507: low affinity immunoglobulin gamma Fc region receptor II-like isoform X1 [K12560]
RIGI (115840163): ATP-dependent RNA helicase DDX58 [K12646; EC 5.6.2.6]
IFIH1 (115851011): interferon-induced helicase C domain-containing protein 1 [K12647; EC 5.6.2.6]
ADAR (115844747): double-stranded RNA-specific adenosine deaminase [K12968; EC 3.5.4.37]
BAK1 (115860821): Bcl-2 homologous antagonist/killer [K14021]
OAS2 (115855331): 2'-5'-oligoadenylate synthetase [K14216; EC 2.7.7.84]
RACK1 (115865472): guanine nucleotide-binding protein subunit beta-2-like 1 protein [K14753]
115841496: interferon-induced GTP-binding protein Mx [K14754]
EIF2AK2 (115854122): eukaryotic translation initiation factor 2-alpha kinase 2 [K16195; EC 2.7.11.1]
CBLB (115855660): (RefSeq) E3 ubiquitin-protein ligase CBL-B isoform X1 [K22517; EC 2.3.2.27]
